Valine, leucine and isoleucine degradation - Pseudomonas phoenicis 1P02AnB
KEGG pathway pphz00280
Organism: Pseudomonas phoenicis 1P02AnB
Projected from a reference pathway through KEGG orthologs, so not all of it need apply to this organism.
Only part of this genome's gene assignments is listed here.
Class: Metabolism > Amino acid metabolism

[Reactions]
- Enzyme N6-(dihydrolipoyl)lysine => Enzyme N6-(lipoyl)lysine. Enzyme N6-(dihydrolipoyl)lysine + NAD+ <=> Enzyme N6-(lipoyl)lysine + NADH + H+ (R07618, EC 1.8.1.4). Catalysed by dihydrolipoyl dehydrogenase: lpdA (AA0Z93_01445), lpdA (AA0Z93_16230).
- 2-Methylacetoacetyl-CoA => Propanoyl-CoA + Acetyl-CoA. Propanoyl-CoA + Acetyl-CoA <=> CoA + 2-Methylacetoacetyl-CoA (R00927, EC 2.3.1.16). Catalysed by acetyl-CoA acyltransferase: fadA (AA0Z93_21300).
- Acetyl-CoA <=> Acetoacetyl-CoA. 2 Acetyl-CoA <=> CoA + Acetoacetyl-CoA (R00238, EC 2.3.1.16). Catalysed by acetyl-CoA acyltransferase: fadA.
- (S)-3-Hydroxyisobutyrate <=> (S)-Methylmalonate semialdehyde. (S)-3-Hydroxyisobutyrate + NAD+ <=> (S)-Methylmalonate semialdehyde + NADH + H+ (R05066, EC 1.1.1.31). Catalysed by 3-hydroxyisobutyrate dehydrogenase: mmsB (AA0Z93_10420).
